Organism: Bradyrhizobium manausense. Proteins placed by automatic annotation (unreviewed entries).

Sub-pathway: 7,8-diaminononanoate from 8-amino-7-oxononanoate (SAM route)
Step 1 of 1: adenosylmethionine--8-amino-7-oxononanoate transaminase (EC 2.6.1.62). Genes: bioA (AOQ71_36475, A0A0R3D3L7), bioA (AOQ71_17240, A0A0R3DWK9)
  (8S)-8-amino-7-oxononanoate + S-adenosyl-L-methionine = S-adenosyl-4-methylsulfanyl-2-oxobutanoate + (7R,8S)-7,8-diammoniononanoate [RHEA:16861]

Sub-pathway: biotin from 7,8-diaminononanoate
Step 1 of 2: dethiobiotin synthase (EC 6.3.3.3). Genes: bioD (AOQ71_36480, A0A0R3CWZ7), bioD (AOQ71_17235, A0A0R3DQT8)
  (7R,8S)-7,8-diammoniononanoate + CO2 + ATP = (4R,5S)-dethiobiotin + ADP + phosphate + 3 H(+) [RHEA:15805]
  (7R,8S)-8-amino-7-(carboxyamino)nonanoate + ATP = (4R,5S)-dethiobiotin + ADP + phosphate + H(+) [RHEA:63684]
Step 2 of 2: biotin synthase (EC 2.8.1.6). Genes: bioB (AOQ71_36495, A0A0R3D337), bioB (AOQ71_17220, A0A0R3DQU1)
  (4R,5S)-dethiobiotin + (sulfur carrier)-SH + 2 reduced [2Fe-2S]-[ferredoxin] + 2 S-adenosyl-L-methionine = (sulfur carrier)-H + biotin + 2 5'-deoxyadenosine + 2 L-methionine + 2 oxidized [2Fe-2S]-[ferredoxin] [RHEA:22060]

Pathway: biotin biosynthesis (cofactor biosynthesis) in Bradyrhizobium manausense.
